# RNA processing > organelle machinery > pre-mRNA splicing > plastidial RNA splicing > group-II intron splicing > RNA helicase (ISE2)

Organism: Beta vulgaris
Source: MapMan bin assignment (PLAZA 5.0)

Genes assigned to this bin (1):
- EL10Ac6g13095

Identifier: 16.11.4.1.1.3
Parent bin: RNA processing > organelle machinery > pre-mRNA splicing > plastidial RNA splicing > group-II intron splicing
